Pathway: beta-Lactam resistance - Sulfurihydrogenibium azorense
KEGG pathway saf01501
Organism: Sulfurihydrogenibium azorense (Prokaryotes > Bacteria > Aquificota > Sulfurihydrogenibium)
The steps and any description are KEGG's general ones. This genome's genes are matched to them by orthology.
Class: Human Diseases > Drug resistance: antimicrobial

The beta-lactam antibiotics are the most widely used group of antibiotics, which exert their effect by interfering with the structural crosslinking of peptidoglycans in bacterial cell walls. Over the past decades, a rapid increase in the number of beta-lactam-resistant clinical isolates is observed. Bacterial resistance to beta-lactam antibiotics can be achieved by any of the following strategies: producing inactivating enzymes called beta-lactamases, altering the beta-lactam targets of penicillin-binding proteins (PBPs), reducing transport of beta-lactams into the periplasmic space via changes in porins, and using the mechanisms for exclusion of beta-lactams by way of efflux pumps. Resistance may result from intrinsic properties of organisms, through gene mutations, and through plasmid- and transposon-specified genes.

Interactions and regulation (reference wiring, genes placed by orthology)
  SULAZ_1441 [oprD] activates beta-Lactam antibiotics.
  beta-Lactam antibiotics inhibits SULAZ_0853 [mrcA], mrdA, SULAZ_0551 [ftsI] and the complex of SULAZ_1237 [acrA] + SULAZ_1236 [tolC]/SULAZ_1241 [tolC].

Genes
  SULAZ_1441: outer membrane porin, OprD family [K18093; EC 3.4.21.-]
  SULAZ_1237: putative cation efflux system [K03585]
  SULAZ_1236: outer membrane efflux protein [K12340]
  SULAZ_1241: outer membrane efflux protein [K12340]
  SULAZ_0853: penicillin-binding protein 1A [K05366; EC 2.4.99.28, 3.4.16.4]
  mrdA (SULAZ_1620): penicillin-binding protein 2 [K05515; EC 3.4.16.4]
  SULAZ_0551: peptidoglycan glycosyltransferase [K03587; EC 3.4.16.4]
